# Protein degradation > 26S proteasome > 20S core protease > beta-type subunits

Organism: Galdieria sulphuraria
Source: MapMan bin assignment (Mercator4 X4, Ensembl Plants 39)

Protein degradation > 26S proteasome > 20S core protease > beta-type subunits > beta type-1 component (1):
Gasu_60610

Protein degradation > 26S proteasome > 20S core protease > beta-type subunits > beta type-2 component (1):
Gasu_37470

Protein degradation > 26S proteasome > 20S core protease > beta-type subunits > beta type-3 component (1):
- Gasu_07240 (proteasome beta subunit)

Protein degradation > 26S proteasome > 20S core protease > beta-type subunits > beta type-4 component (1):
Gasu_11110

Protein degradation > 26S proteasome > 20S core protease > beta-type subunits > beta type-5 component (1):
Gasu_19040

Protein degradation > 26S proteasome > 20S core protease > beta-type subunits > beta type-6 component (1):
Gasu_38030

Protein degradation > 26S proteasome > 20S core protease > beta-type subunits > beta type-7 component (1):
- Gasu_30300 (20S proteasome subunit beta 7)

Identifier: 19.2.1.2
Parent bin: Protein degradation > 26S proteasome > 20S core protease
Child terms with annotated genes: Protein degradation > 26S proteasome > 20S core protease > beta-type subunits > beta type-1 component (1); Protein degradation > 26S proteasome > 20S core protease > beta-type subunits > beta type-2 component (1); Protein degradation > 26S proteasome > 20S core protease > beta-type subunits > beta type-3 component (1); Protein degradation > 26S proteasome > 20S core protease > beta-type subunits > beta type-4 component (1); Protein degradation > 26S proteasome > 20S core protease > beta-type subunits > beta type-5 component (1); Protein degradation > 26S proteasome > 20S core protease > beta-type subunits > beta type-6 component (1); Protein degradation > 26S proteasome > 20S core protease > beta-type subunits > beta type-7 component (1)
